# Cell division > meiotic recombination > DNA strand exchange > RPA presynaptic filament assembly factor complex > component RPA3

Organism: Zea mays
Source: MapMan bin assignment (MapMan store resource 537)

Genes assigned to this bin (4):
Zm00001d028061 LOC100283481 Zm00001d039554 Zm00001d052730

Identifier: 13.3.4.4.3
Parent bin: Cell division > meiotic recombination > DNA strand exchange > RPA presynaptic filament assembly factor complex
